L-isoleucine biosynthesis in Martelella lutilitoris

Class: Amino-acid biosynthesis. Proteins placed by automatic annotation (unreviewed entries).

Sub-pathway: 2-oxobutanoate from L-threonine
Step 1 of 1: threonine ammonia-lyase (EC 4.3.1.19). Genes: ilvA (FF124_10685, A0A5C4JRQ6)
  L-threonine = 2-oxobutanoate + NH4(+) [RHEA:22108]

Sub-pathway: 2-oxobutanoate from pyruvate
Step 1 of 3: (R)-citramalate synthase (EC 2.3.3.21). Genes: FF124_16665 (A0A5C4JMU6)
  pyruvate + acetyl-CoA + H2O = (3R)-citramalate + CoA + H(+) [RHEA:19045]

Sub-pathway: L-isoleucine from 2-oxobutanoate
Step 1 of 4: acetolactate synthase (EC 2.2.1.6). Genes: ilvN (FF124_16735, A0A5C4JMT9), FF124_16740 (A0A5C4JPS5)
  2 pyruvate + H(+) = (2S)-2-acetolactate + CO2 [RHEA:25249]
Step 2 of 4: ketol-acid reductoisomerase (NADP(+)) (EC 1.1.1.86); ketol-acid reductoisomerase [NAD(P)(+)] (EC 1.1.1.383). Genes: ilvC (FF124_14500, A0A5C4JQ14)
  (2R)-2,3-dihydroxy-3-methylbutanoate + NADP(+) = (2S)-2-acetolactate + NADPH + H(+) [RHEA:22068]
  (2R,3R)-2,3-dihydroxy-3-methylpentanoate + NADP(+) = (S)-2-ethyl-2-hydroxy-3-oxobutanoate + NADPH + H(+) [RHEA:13493]
Step 3 of 4: dihydroxy-acid dehydratase (EC 4.2.1.9). Genes: ilvD (FF124_07320, A0A5C4JRY0)
  (2R)-2,3-dihydroxy-3-methylbutanoate = 3-methyl-2-oxobutanoate + H2O [RHEA:24809]
  (2R,3R)-2,3-dihydroxy-3-methylpentanoate = (S)-3-methyl-2-oxopentanoate + H2O [RHEA:27694]
